Glyoxylate cycle in Pantoea vagans

Class: Carbohydrate metabolism. Proteins placed by automatic annotation (unreviewed entries).

Sub-pathway: (S)-malate from isocitrate
Step 2 of 2: malate synthase (EC 2.3.3.9). Genes: LK04_17650 (A0A0U3JZK6)
  glyoxylate + acetyl-CoA + H2O = (S)-malate + CoA + H(+) [RHEA:18181]
